MapMan bin: Protein biosynthesis > organelle machinery > plastidial ribosome biogenesis > small ribosomal subunit proteome > component uS7c
Species: Cucumis sativus
Database: MapMan bin assignment (MapMan store resource 536)
Identifier: 17.6.2.3.7
Parent bin: Protein biosynthesis > organelle machinery > plastidial ribosome biogenesis > small ribosomal subunit proteome

Genes assigned to this bin (3):
- csav3_ung208960
- yp_247645.1
- yp_247659.1
